# Cobalamin transport and metabolism - Thalassolituus hydrocarboniclasticus
KEGG pathway twan04980
Organism: Thalassolituus hydrocarboniclasticus (Prokaryotes > Bacteria > other Gammaproteobacteria > Thalassolituus)
Genes are placed on KEGG's reference pathway by orthology. The organism may not use every step.
Only part of this genome's gene assignments is listed here.
Class: Organismal Systems > Digestive system

## Genes
* metH (HUF19_09070): 5-methyltetrahydrofolate--homocysteine methyltransferase [K00548; EC 2.1.1.13]
